Organism: Daucus carota
Source: PlantRegMap
Method: promoter scan with the factor's binding motif, no further support

Genes with the motif in their promoter (167):
DCAR_000309, DCAR_000459, DCAR_000590, DCAR_000637, DCAR_000738, DCAR_000831, DCAR_001233, DCAR_001235, DCAR_001928, DCAR_001970, DCAR_002220, DCAR_002400, DCAR_002538, DCAR_002618, DCAR_002691, DCAR_002712, DCAR_002742, DCAR_003120, DCAR_003341, DCAR_003771, DCAR_003975, DCAR_004334, DCAR_004339, DCAR_004400, DCAR_004442,
DCAR_004660, DCAR_004845, DCAR_004887, DCAR_005130, DCAR_005135, DCAR_005294, DCAR_005606, DCAR_005762, DCAR_006585, DCAR_007249, DCAR_007569, DCAR_007647, DCAR_007711, DCAR_007907, DCAR_008012, DCAR_008025, DCAR_008193, DCAR_008220, DCAR_008688, DCAR_008743, DCAR_008772, DCAR_009225, DCAR_009249, DCAR_009499, DCAR_009621,
DCAR_009744, DCAR_009964, DCAR_010156, DCAR_010645, DCAR_010698, DCAR_010736, DCAR_010805, DCAR_011585, DCAR_011723, DCAR_011864, DCAR_012017, DCAR_012079, DCAR_012081, DCAR_012212, DCAR_012516, DCAR_012641, DCAR_012841, DCAR_012855, DCAR_012888, DCAR_012889, DCAR_013044, DCAR_013084, DCAR_013819, DCAR_014200, DCAR_014613,
DCAR_015092, DCAR_015104, DCAR_015348, DCAR_015671, DCAR_015971, DCAR_016326, DCAR_016361, DCAR_017042, DCAR_017089, DCAR_017348, DCAR_017407, DCAR_017534, DCAR_017802, DCAR_018486, DCAR_018641, DCAR_018781, DCAR_019272, DCAR_019532, DCAR_019550, DCAR_019598, DCAR_019734, DCAR_019818, DCAR_019921, DCAR_020117, DCAR_020132,
DCAR_020517, DCAR_020685, DCAR_020905, DCAR_021075, DCAR_021260, DCAR_021543, DCAR_021601, DCAR_021638, DCAR_021797, DCAR_022157, DCAR_022256, DCAR_022257, DCAR_022463, DCAR_022521, DCAR_022658, DCAR_022659, DCAR_022979, DCAR_023040, DCAR_023835, DCAR_024205, DCAR_024218, DCAR_024467, DCAR_024534, DCAR_024677, DCAR_024794,
DCAR_025380, DCAR_025696, DCAR_025763, DCAR_025861, DCAR_025971, DCAR_026118, DCAR_026469, DCAR_026905, DCAR_027142, DCAR_027153, DCAR_027338, DCAR_027526, DCAR_028130, DCAR_028561, DCAR_028686, DCAR_028854, DCAR_029296, DCAR_029326, DCAR_029327, DCAR_029582, DCAR_029650, DCAR_029702, DCAR_029719, DCAR_030288, DCAR_030325,
DCAR_030417, DCAR_030601, DCAR_030602, DCAR_030682, DCAR_030705, DCAR_030742, DCAR_030866, DCAR_030870, DCAR_031143, DCAR_031144, DCAR_031163, DCAR_031170, DCAR_031349, DCAR_031498, DCAR_031604, DCAR_032185, DCAR_032431

Regulon: DCAR_006004 targets
